L-lysine degradation via saccharopine pathway in Pseudomonas kairouanensis

Class: Amino-acid degradation. Proteins placed by automatic annotation (unreviewed entries).

Sub-pathway: glutaryl-CoA from L-lysine
Step 6 of 6: dihydrolipoyllysine-residue succinyltransferase (EC 2.3.1.61). Genes: DYL59_03360 (A0A4Z0B0A4)
  N(6)-[(R)-dihydrolipoyl]-L-lysyl-[protein] + succinyl-CoA = N(6)-[(R)-S(8)-succinyldihydrolipoyl]-L-lysyl-[protein] + CoA [RHEA:15213]
